One subsystem of AGORA2 Prevotella histicola F0411, a genome-scale metabolic model of Prevotella histicola F0411, version 2.01: 9 reactions and 9 genes.
Reactions are grouped by the subsystem they have in other AGORA2 strains.

1. acetate kinase, EC 2.7.2.1
   Acetate + ATP <-> Acetyl phosphate + ADP  (cytoplasm)
   Genes: HMPREF9138_RS11440
   MetaNetX MNXR390

2. phosphotransacetylase, EC 2.3.1.8
   Acetyl-CoA + phosphate <-> Acetyl phosphate + CoA  (cytoplasm)
   Genes: HMPREF9138_RS11445
   MetaNetX MNXR4502

3. Hydroxyacylglutathione Hydrolase, EC 3.1.2.6
   H2O + (R)-S-lactoylglutathionate(1-) -> Reduced glutathione + H+ + D-lactate  (cytoplasm)
   Genes: HMPREF9138_RS02190
   Rhea 25248; KEGG R01736; MetaNetX MNXR100353

4. D-Lactate dehydrogenase irreversible, EC 1.1.2.4, 1.1.2.5
   2 Ferricytochrome c + D-lactate -> 2 Ferrocytochrome C + 2 H+ + Pyruvate  (cytoplasm)
   Genes: HMPREF9138_RS05460
   MetaNetX MNXR68632

5. D-Lactate Dehydrogenase, EC 1.1.1.28
   D-lactate + NAD+ <-> H+ + NADH + Pyruvate  (cytoplasm)
   Genes: HMPREF9138_RS05460
   Rhea 16372; KEGG R00704; MetaNetX MNXR101037

6. pyruvate formate lyase, EC 2.3.1.54
   CoA + Pyruvate -> Acetyl-CoA + Formate  (cytoplasm)
   Genes: HMPREF9138_RS06895 or HMPREF9138_RS06890 or HMPREF9138_RS01640
   MetaNetX MNXR4175

7. Pyruvate-flavodoxin oxidoreductase (EC 1.2.7.-), EC 1.2.7.1
   Acetyl-CoA + CO2 + Reduced ferredoxin <-> CoA + Oxidized ferredoxin + H+ + Pyruvate  (cytoplasm)
   Genes: HMPREF9138_RS06730
   MetaNetX MNXR84837

8. D-lactate dehydrogenase, EC 1.1.2.4
   D-lactate + Ubiquinone-8 -> Pyruvate + Ubiquinol-8  (cytoplasm)
   Genes: HMPREF9138_RS05460
   MetaNetX MNXR69308

9. Malic Enzyme (NADP), EC 1.1.1.40
   L-malate + NADP+ -> CO2 + NADPH + Pyruvate  (cytoplasm)
   Genes: HMPREF9138_RS03295
   Rhea 18256; KEGG R00216; MetaNetX MNXR101443

Genes: HMPREF9138_RS11440, HMPREF9138_RS05460, HMPREF9138_RS02190, HMPREF9138_RS03295, HMPREF9138_RS06895, HMPREF9138_RS06890, HMPREF9138_RS01640, HMPREF9138_RS06730, HMPREF9138_RS11445

Subsystem: Pyruvate metabolism